UDP-alpha-D-glucuronate biosynthesis in Streptomyces malaysiensis

Class: Nucleotide-sugar biosynthesis. Proteins placed by automatic annotation (unreviewed entries).

Sub-pathway: UDP-alpha-D-glucuronate from UDP-alpha-D-glucose
Step 1 of 1: UDP-glucose 6-dehydrogenase (EC 1.1.1.22). Genes: SMF913_11314 (A0A291SIY2), SMF913_13904 (A0A291SR72)
  UDP-alpha-D-glucose + 2 NAD(+) + H2O = UDP-alpha-D-glucuronate + 2 NADH + 3 H(+) [RHEA:23596]
